Pentose and glucuronate interconversion in Sphingomonas glacialis

Class: Carbohydrate metabolism. Proteins placed by automatic annotation (unreviewed entries).

Member: glucuronate isomerase (EC 5.3.1.12). Genes: uxaC (EAH76_13730, A0A502FUJ4)
  D-glucuronate = D-fructuronate [RHEA:13049]
  aldehydo-D-galacturonate = keto-D-tagaturonate [RHEA:27702]
Member: mannonate dehydratase (EC 4.2.1.8). Genes: uxuA (EAH76_19185, A0A502FJ17), EAH76_03885 (A0A502FWK7), uxuA (EAH76_02635, A0A502G3M9)
  D-mannonate = 2-dehydro-3-deoxy-D-gluconate + H2O [RHEA:20097]
